# Oxidative phosphorylation - Candidatus Mycoplasma haematominutum
KEGG pathway mhb00190
Organism: Candidatus Mycoplasma haematominutum (Prokaryotes > Bacteria > Mycoplasmatota > Mycoplasma)
Genes are placed on KEGG's reference pathway by orthology. The organism may not use every step.
Class: Metabolism > Energy metabolism

## Genes
  atpA (MHM_02820): ATP synthase, alpha subunit [K02111; EC 7.1.2.2, 7.2.2.1]
  atpD (MHM_02790): ATP synthase, beta subunit [K02112; EC 7.1.2.2, 7.2.2.1]
  atpG (MHM_02810): ATP synthase, gamma subunit [K02115]
  atpB (MHM_02850): ATP synthase, A chain [K02108]
  atpF (MHM_02840): hypothetical protein [K02109]
  atpE (MHM_03330): ATP synthase, C chain [K02110]
  ppa (MHM_04890): inorganic pyrophosphatase [K01507; EC 3.6.1.1]
